L-homocysteine biosynthesis in Rhodocyclus tenuis

Class: Amino-acid biosynthesis. Proteins placed by automatic annotation (unreviewed entries).

Sub-pathway: L-homocysteine from S-adenosyl-L-homocysteine
Step 1 of 1: adenosylhomocysteinase (EC 3.13.2.1). Genes: ahcY (GGD90_000442, A0A840G0U8)
  S-adenosyl-L-homocysteine + H2O = L-homocysteine + adenosine [RHEA:21708]
